Nitrogen metabolism - Actinobacillus arthritidis
KEGG pathway aart00910
Organism: Actinobacillus arthritidis (Prokaryotes > Bacteria > other Gammaproteobacteria > Actinobacillus)
The steps and any description are KEGG's general ones. This genome's genes are matched to them by orthology.
Class: Metabolism > Energy metabolism

[Reactions]
* Nitrite => Nitric oxide. Nitric oxide + H2O + Ferricytochrome c <=> Nitrite + Ferrocytochrome c + H+ (R00783, EC 1.7.2.1). Catalysed by nitrite reductase (NO-forming): nirK (NYR89_06780).
* Nitrite => Nitric oxide. Nitric oxide + H2O + Oxidized azurin <=> Nitrite + Reduced azurin + H+ (R00785, EC 1.7.2.1). Catalysed by nitrite reductase (NO-forming): nirK.
* Nitrate <=> Nitrite. Nitrite + Acceptor + H2O <=> Nitrate + Reduced acceptor (R00798, EC 1.7.99.-). Catalysed by nitrate reductase (cytochrome), electron transfer subunit: NYR89_09900.
* Nitrite => Ammonia. Ammonia + 2 H2O + 6 Ferricytochrome c <=> Nitrite + 6 Ferrocytochrome c + 6 H+ (R05712, EC 1.7.2.2). Catalysed by nitrite reductase (cytochrome c-552): nrfA (NYR89_06520).
* Ammonia => L-Glutamine. ATP + L-Glutamate + Ammonia <=> ADP + Orthophosphate + L-Glutamine (R00253, EC 6.3.1.2). Catalysed by glutamine synthetase: glnA (NYR89_07450).
* L-Glutamate <=> Ammonia. L-Glutamate + NADP+ + H2O <=> 2-Oxoglutarate + Ammonia + NADPH + H+ (R00248, EC 1.4.1.4). Catalysed by glutamate dehydrogenase (NADP+): gdhA (NYR89_02765).
* CO2 => HCO3-. HCO3- + H+ <=> CO2 + H2O (R10092, EC 4.2.1.1). Catalysed by carbonic anhydrase: can (NYR89_03015).
